Glycolysis / Gluconeogenesis - Novilysobacter ciconiae
KEGG pathway lcic00010
Organism: Novilysobacter ciconiae (Prokaryotes > Bacteria > other Gammaproteobacteria > Novilysobacter)
Genes are placed on KEGG's reference pathway by orthology. The organism may not use every step.
Only part of this genome's gene assignments is listed here.
Class: Metabolism > Carbohydrate metabolism

[Gluconeogenesis, oxaloacetate => fructose-6P (module M00003, complete in this genome)]
1) Oxaloacetate => Phosphoenolpyruvate. GTP + Oxaloacetate <=> GDP + Phosphoenolpyruvate + CO2 (R00431, EC 4.1.1.32). Catalysed by phosphoenolpyruvate carboxykinase (GTP): INQ41_03770. Alternatively: ITP + Oxaloacetate <=> IDP + Phosphoenolpyruvate + CO2 (R00726, EC 4.1.1.32). Catalysed by phosphoenolpyruvate carboxykinase (GTP): INQ41_03770.
2) Phosphoenolpyruvate <=> 2-Phospho-D-glycerate. 2-Phospho-D-glycerate <=> Phosphoenolpyruvate + H2O (R00658, EC 4.2.1.11). Catalysed by enolase 1/2/3: eno (INQ41_03965).
3) 2-Phospho-D-glycerate <=> 3-Phospho-D-glycerate (R01518, EC 5.4.2.12). Catalysed by 2,3-bisphosphoglycerate-independent phosphoglycerate mutase: INQ41_00905.
4) 3-Phospho-D-glycerate <=> 3-Phospho-D-glyceroyl phosphate. ATP + 3-Phospho-D-glycerate <=> ADP + 3-Phospho-D-glyceroyl phosphate (R01512, EC 2.7.2.3). Catalysed by phosphoglycerate kinase: INQ41_03285.
5) 3-Phospho-D-glyceroyl phosphate <=> D-Glyceraldehyde 3-phosphate. D-Glyceraldehyde 3-phosphate + Orthophosphate + NAD+ <=> 3-Phospho-D-glyceroyl phosphate + NADH + H+ (R01061, EC 1.2.1.12). Catalysed by glyceraldehyde 3-phosphate dehydrogenase (phosphorylating): gap (INQ41_03250).
6) D-Glyceraldehyde 3-phosphate <=> Glycerone phosphate (R01015, EC 5.3.1.1). Catalysed by triosephosphate isomerase (TIM): INQ41_08500.
7) Glycerone phosphate + D-Glyceraldehyde 3-phosphate <=> D-Fructose 1,6-bisphosphate. D-Fructose 1,6-bisphosphate <=> Glycerone phosphate + D-Glyceraldehyde 3-phosphate (R01068, EC 4.1.2.13). Catalysed by fructose-bisphosphate aldolase, class I: INQ41_03295.
8) D-Fructose 1,6-bisphosphate => D-Fructose 6-phosphate. D-Fructose 1,6-bisphosphate + H2O <=> D-Fructose 6-phosphate + Orthophosphate (R00762, EC 3.1.3.11). Catalysed by fructose-1,6-bisphosphatase I: INQ41_00125.

[Pyruvate oxidation, pyruvate => acetyl-CoA (module M00307, complete in this genome)]
1) Pyruvate + Thiamin diphosphate => 2-(alpha-Hydroxyethyl)thiamine diphosphate. Pyruvate + Thiamin diphosphate <=> 2-(alpha-Hydroxyethyl)thiamine diphosphate + CO2 (R00014, EC 1.2.4.1). Catalysed by pyruvate dehydrogenase E1 component: aceE (INQ41_11595).
2) 2-(alpha-Hydroxyethyl)thiamine diphosphate + Enzyme N6-(lipoyl)lysine <=> [Dihydrolipoyllysine-residue acetyltransferase] S-acetyldihydrolipoyllysine + Thiamin diphosphate (R03270, EC 1.2.4.1). Catalysed by pyruvate dehydrogenase E1 component: aceE.
3) [Dihydrolipoyllysine-residue acetyltransferase] S-acetyldihydrolipoyllysine <=> Acetyl-CoA + Enzyme N6-(dihydrolipoyl)lysine. Acetyl-CoA + Enzyme N6-(dihydrolipoyl)lysine <=> CoA + [Dihydrolipoyllysine-residue acetyltransferase] S-acetyldihydrolipoyllysine (R02569, EC 2.3.1.12). Catalysed by pyruvate dehydrogenase E2 component (dihydrolipoyllysine-residue acetyltransferase): INQ41_11525.
* Alternative to steps 1-3: Pyruvate => Acetyl-CoA. Pyruvate + CoA + NAD+ <=> Acetyl-CoA + CO2 + NADH + H+ (R00209, EC 1.2.1.104). Catalysed by pyruvate dehydrogenase E1 component: aceE; dihydrolipoyl dehydrogenase: INQ41_02260, lpdA (INQ41_07995), lpdA (INQ41_11515); pyruvate dehydrogenase E2 component (dihydrolipoyllysine-residue acetyltransferase): INQ41_11525.
4) Enzyme N6-(dihydrolipoyl)lysine <=> Enzyme N6-(lipoyl)lysine. Enzyme N6-(dihydrolipoyl)lysine + NAD+ <=> Enzyme N6-(lipoyl)lysine + NADH + H+ (R07618, EC 1.8.1.4). Catalysed by dihydrolipoyl dehydrogenase: INQ41_02260, lpdA.

[Glycolysis (Embden-Meyerhof pathway), glucose => pyruvate (module M00001, partly present)]
1) alpha-D-Glucose => alpha-D-Glucose 6-phosphate. Reaction R01786 or R02189 or R09085.
2) alpha-D-Glucose 6-phosphate <=> D-Fructose 6-phosphate (R13199, EC 5.3.1.9). Catalysed by glucose-6-phosphate isomerase: pgi (INQ41_07150).
3) D-Fructose 6-phosphate => D-Fructose 1,6-bisphosphate. ATP + D-Fructose 6-phosphate <=> ADP + D-Fructose 1,6-bisphosphate (R00756, EC 2.7.1.11). Catalysed by ATP-dependent phosphofructokinase / diphosphate-dependent phosphofructokinase: INQ41_02920.
4) D-Fructose 1,6-bisphosphate <=> Glycerone phosphate + D-Glyceraldehyde 3-phosphate. Reaction R01068 (INQ41_03295), as in step 7 of module M00003.
5) Glycerone phosphate <=> D-Glyceraldehyde 3-phosphate. Reaction R01015 (INQ41_08500), as in step 6 of module M00003.
6) D-Glyceraldehyde 3-phosphate <=> 3-Phospho-D-glyceroyl phosphate. Reaction R01061 (gap), as in step 5 of module M00003.
7) 3-Phospho-D-glyceroyl phosphate <=> 3-Phospho-D-glycerate. Reaction R01512 (INQ41_03285), as in step 4 of module M00003.
8) 3-Phospho-D-glycerate <=> 2-Phospho-D-glycerate. Reaction R01518 (INQ41_00905), as in step 3 of module M00003.
9) 2-Phospho-D-glycerate <=> Phosphoenolpyruvate. Reaction R00658 (eno), as in step 2 of module M00003.
10) Phosphoenolpyruvate => Pyruvate. ATP + Pyruvate <=> ADP + Phosphoenolpyruvate (R00200, EC 2.7.1.40). Catalysed by pyruvate kinase: pyk (INQ41_03290).

[Further reactions]
* alpha-D-Glucose 6-phosphate <=> beta-D-Glucose 6-phosphate (R02739, EC 5.3.1.9). Catalysed by glucose-6-phosphate isomerase: pgi.
* alpha-D-Glucose 6-phosphate <=> beta-D-Fructose 6-phosphate (R02740, EC 5.3.1.9). Catalysed by glucose-6-phosphate isomerase: pgi.
* D-Fructose 6-phosphate <=> D-Fructose 1,6-bisphosphate. Diphosphate + D-Fructose 6-phosphate <=> Orthophosphate + D-Fructose 1,6-bisphosphate (R00764, EC 2.7.1.90). Catalysed by ATP-dependent phosphofructokinase / diphosphate-dependent phosphofructokinase: INQ41_02920.
* Pyruvate <=> Phosphoenolpyruvate. ATP + Pyruvate + H2O <=> AMP + Phosphoenolpyruvate + Orthophosphate (R00199, EC 2.7.9.2). Catalysed by pyruvate, water dikinase: ppsA (INQ41_07265).
* Acetate => Acetyl-CoA. ATP + Acetate + CoA <=> AMP + Diphosphate + Acetyl-CoA (R00235, EC 6.2.1.1). Catalysed by acetyl-CoA synthetase: acs (INQ41_01235).
* Ethanol <=> Acetaldehyde. Ethanol + NADP+ <=> Acetaldehyde + NADPH + H+ (R00746, EC 1.1.1.2). Catalysed by alcohol dehydrogenase (NADP+): INQ41_11540.
* Ethanol <=> Acetaldehyde. Ethanol + NAD+ <=> Acetaldehyde + NADH + H+ (R00754, EC 1.1.1.1). Catalysed by S-(hydroxymethyl)glutathione dehydrogenase / alcohol dehydrogenase: INQ41_02005.
* D-Glucose 1-phosphate <=> alpha-D-Glucose 6-phosphate (R00959, EC 5.4.2.2). Catalysed by phosphoglucomutase: INQ41_07145; phosphomannomutase / phosphoglucomutase: INQ41_00820.

[Modules complete in this genome]
* Glycolysis, core module involving three-carbon compounds (M00002)
* Gluconeogenesis, oxaloacetate => fructose-6P (M00003)
* Pyruvate oxidation, pyruvate => acetyl-CoA (M00307)
